MapMan bin: Phytohormone action > signalling peptides > CRP (cysteine-rich-peptide) category > EC1-peptide activity > EC1-precursor polypeptide
Species: Lotus japonicus
Database: MapMan bin assignment (MapMan store resource 543)
Identifier: 11.10.2.5.1
Parent bin: Phytohormone action > signalling peptides > CRP (cysteine-rich-peptide) category > EC1-peptide activity

Genes assigned to this bin (2):
- lotjagi6g1v0161600
- lotjagi5g1v0289600
